Tetrahydrofolate interconversion in Amycolatopsis thailandensis

Class: One-carbon metabolism. Proteins placed by automatic annotation (unreviewed entries).

Member: glycine hydroxymethyltransferase (EC 2.1.2.1). Genes: glyA (CFP71_08760, A0A229SEE3), glyA (CFP71_06530, A0A229SFU7)
  (6R)-5,10-methylene-5,6,7,8-tetrahydrofolate + glycine + H2O = (6S)-5,6,7,8-tetrahydrofolate + L-serine [RHEA:15481]
Member: methylenetetrahydrofolate reductase (NADH) (EC 1.5.1.54); methylenetetrahydrofolate reductase [NAD(P)H] (EC 1.5.1.20). Genes: metF (CFP71_30015, A0A229RS94)
  (6S)-5-methyl-5,6,7,8-tetrahydrofolate + NAD(+) = (6R)-5,10-methylene-5,6,7,8-tetrahydrofolate + NADH + H(+) [RHEA:19821]
Member: methylenetetrahydrofolate dehydrogenase (NADP(+)) (EC 1.5.1.5); methenyltetrahydrofolate cyclohydrolase (EC 3.5.4.9). Genes: folD (CFP71_10140, A0A229SDH9)
  (6R)-5,10-methylene-5,6,7,8-tetrahydrofolate + NADP(+) = (6R)-5,10-methenyltetrahydrofolate + NADPH [RHEA:22812]
  (6R)-5,10-methenyltetrahydrofolate + H2O = (6R)-10-formyltetrahydrofolate + H(+) [RHEA:23700]
Other members. Genes: CFP71_36960 (A0A229RIK5)
